DTTP biosynthesis in Ehrlichia muris AS145

Class: Pyrimidine metabolism. Proteins placed by automatic annotation (unreviewed entries).

Member: thymidylate synthase (FAD) (EC 2.1.1.148). Genes: thyX (EMUR_03605, V9R6L2)
  dUMP + (6R)-5,10-methylene-5,6,7,8-tetrahydrofolate + NADPH + H(+) = dTMP + (6S)-5,6,7,8-tetrahydrofolate + NADP(+) [RHEA:29043]
